RNA processing > pre-mRNA splicing > U2-type-intron-specific major spliceosome > U2 small nuclear ribonucleoprotein particle (snRNP) > splicing factor 3A complex > component SF3A1
Aquilegia oxysepala, MapMan bin assignment (PLAZA 5.0)

Identifier: 16.2.1.2.3.1
Parent bin: RNA processing > pre-mRNA splicing > U2-type-intron-specific major spliceosome > U2 small nuclear ribonucleoprotein particle (snRNP) > splicing factor 3A complex

Genes assigned to this bin (2):
- Aqoxy7G03613
- Aqoxy5G03555
